Hydrogen sulfide biosynthesis in Brevibacillus panacihumi W25

Class: Sulfur metabolism. Proteins placed by automatic annotation (unreviewed entries).

Sub-pathway: sulfite from sulfate
Step 1 of 3: sulfate adenylyltransferase (EC 2.7.7.4). Genes: sat (T458_12715, V6M7I0), sat (T458_08315, V6M9G8)
  sulfate + ATP + H(+) = adenosine 5'-phosphosulfate + diphosphate [RHEA:18133]
Step 2 of 3: adenylyl-sulfate kinase (EC 2.7.1.25). Genes: cysC (T458_12710, V6M6L8), cysC (T458_01050, V6MCE8)
  adenosine 5'-phosphosulfate + ATP = 3'-phosphoadenylyl sulfate + ADP + H(+) [RHEA:24152]

Sub-pathway: hydrogen sulfide from sulfite (NADPH route)
Step 1 of 1: assimilatory sulfite reductase (NADPH) (EC 1.8.1.2). Genes: cysI (T458_12690, V6M7H6)
  hydrogen sulfide + 3 NADP(+) + 3 H2O = sulfite + 3 NADPH + 4 H(+) [RHEA:13801]
